Organism: Clostridium fermenticellae. Proteins placed by automatic annotation (unreviewed entries).

Sub-pathway: IMP from 5-formamido-1-(5-phospho-D-ribosyl)imidazole-4-carboxamide
Step 1 of 1: IMP cyclohydrolase (EC 3.5.4.10); phosphoribosylaminoimidazolecarboxamide formyltransferase (EC 2.1.2.3). Genes: purH (D4Z93_10620, A0A386H5V6)
  IMP + H2O = 5-formamido-1-(5-phospho-D-ribosyl)imidazole-4-carboxamide [RHEA:18445]
  (6R)-10-formyltetrahydrofolate + 5-amino-1-(5-phospho-beta-D-ribosyl)imidazole-4-carboxamide = 5-formamido-1-(5-phospho-D-ribosyl)imidazole-4-carboxamide + (6S)-5,6,7,8-tetrahydrofolate [RHEA:22192]

Sub-pathway: N(1)-(5-phospho-D-ribosyl)glycinamide from 5-phospho-alpha-D-ribose 1-diphosphate
Step 1 of 2: amidophosphoribosyltransferase (EC 2.4.2.14). Genes: purF (D4Z93_10635, A0A386H5C6)
  5-phospho-beta-D-ribosylamine + L-glutamate + diphosphate = 5-phospho-alpha-D-ribose 1-diphosphate + L-glutamine + H2O [RHEA:14905]
Step 2 of 2: phosphoribosylamine--glycine ligase (EC 6.3.4.13). Genes: purD (D4Z93_10615, A0A386H5C0)
  5-phospho-beta-D-ribosylamine + glycine + ATP = N(1)-(5-phospho-beta-D-ribosyl)glycinamide + ADP + phosphate + H(+) [RHEA:17453]

Sub-pathway: N(2)-formyl-N(1)-(5-phospho-D-ribosyl)glycinamide from N(1)-(5-phospho-D-ribosyl)glycinamide (10-formyl THF route)
Step 1 of 1: phosphoribosylglycinamide formyltransferase 1 (EC 2.1.2.2). Genes: purN (D4Z93_10625, A0A386H5G3)
  N(1)-(5-phospho-beta-D-ribosyl)glycinamide + (6R)-10-formyltetrahydrofolate = N(2)-formyl-N(1)-(5-phospho-beta-D-ribosyl)glycinamide + (6S)-5,6,7,8-tetrahydrofolate + H(+) [RHEA:15053]

Sub-pathway: 5-amino-1-(5-phospho-D-ribosyl)imidazole from N(2)-formyl-N(1)-(5-phospho-D-ribosyl)glycinamide
Step 2 of 2: phosphoribosylformylglycinamidine cyclo-ligase (EC 6.3.3.1). Genes: purM (D4Z93_10630, A0A386H5M1)
  2-formamido-N(1)-(5-O-phospho-beta-D-ribosyl)acetamidine + ATP = 5-amino-1-(5-phospho-beta-D-ribosyl)imidazole + ADP + phosphate + H(+) [RHEA:23032]

Sub-pathway: 5-amino-1-(5-phospho-D-ribosyl)imidazole-4-carboxylate from 5-amino-1-(5-phospho-D-ribosyl)imidazole (N5-CAIR route)
Step 2 of 2: 5-(carboxyamino)imidazole ribonucleotide mutase (EC 5.4.99.18). Genes: purE (D4Z93_10645, A0A386H5X9)
  5-carboxyamino-1-(5-phospho-D-ribosyl)imidazole + H(+) = 5-amino-1-(5-phospho-D-ribosyl)imidazole-4-carboxylate [RHEA:13193]

Sub-pathway: 5-amino-1-(5-phospho-D-ribosyl)imidazole-4-carboxamide from 5-amino-1-(5-phospho-D-ribosyl)imidazole-4-carboxylate
Step 1 of 2: phosphoribosylaminoimidazolesuccinocarboxamide synthase (EC 6.3.2.6). Genes: purC (D4Z93_10640, A0A386H5G6)
  5-amino-1-(5-phospho-D-ribosyl)imidazole-4-carboxylate + L-aspartate + ATP = (2S)-2-[5-amino-1-(5-phospho-beta-D-ribosyl)imidazole-4-carboxamido]succinate + ADP + phosphate + 2 H(+) [RHEA:22628]
Step 2 of 2: adenylosuccinate lyase (EC 4.3.2.2). Genes: D4Z93_05995 (A0A386H2Z9)
  N(6)-(1,2-dicarboxyethyl)-AMP = fumarate + AMP [RHEA:16853]
  (2S)-2-[5-amino-1-(5-phospho-beta-D-ribosyl)imidazole-4-carboxamido]succinate = 5-amino-1-(5-phospho-beta-D-ribosyl)imidazole-4-carboxamide + fumarate [RHEA:23920]

Not placed at a step:
Other members. Genes: D4Z93_10550 (A0A386H5Z6)

Pathway: IMP biosynthesis via de novo pathway (purine metabolism) in Clostridium fermenticellae.
